GRB7 events in ERBB2 signaling

Organism: Mus musculus
Source: Reactome R-MMU-1306955

Inferred computationally, by protein orthology, from the curated human pathway; names of forms and residue numbers follow that pathway's proteins.

Part of: Signaling by ERBB2

References, PMID: 23593540, 9516479

Steps:

Step 1: GRB7 binds phosphorylated heterodimer of ERBB2 and ERBB3
Equation: GRB7 [cytosol] + Phosphorylated ERBB2:ERBB3 heterodimers [plasma membrane] => NRG1/2:p-10Y-ERBB3:p-ERBB2:GRB7 [plasma membrane]
Where:
  Phosphorylated ERBB2:ERBB3 heterodimers = any of NRG1/2:p-10Y-ERBB3:p-Y-ERBB2, NRG1/2:p-10Y-ERBB3:p-Y,877-ERBB2
  NRG1/2:p-10Y-ERBB3:p-Y-ERBB2 = complex of p-Y-ERBB2 (Erbb2), NRG1/2:p-10Y-ERBB3
  p-Y-ERBB2 (Erbb2): with O4'-phospho-L-tyrosine
  NRG1/2:p-10Y-ERBB3 = complex of p-10Y-ERBB3-1 (Erbb3), NRG1/2
  p-10Y-ERBB3-1 (Erbb3): with O4'-phospho-L-tyrosine at 1328, O4'-phospho-L-tyrosine at 1054, O4'-phospho-L-tyrosine at 1197, O4'-phospho-L-tyrosine at 1199, O4'-phospho-L-tyrosine at 1222, O4'-phospho-L-tyrosine at 1224, O4'-phospho-L-tyrosine at 1260, O4'-phospho-L-tyrosine at 1262, O4'-phospho-L-tyrosine at 1276, O4'-phospho-L-tyrosine at 1289
  NRG1/2 = any of NRG2, NRG1
  NRG1/2:p-10Y-ERBB3:p-Y,877-ERBB2 = complex of p-Y,Y877-ERBB2 (Erbb2), NRG1/2:p-10Y-ERBB3
  p-Y,Y877-ERBB2 (Erbb2): with O4'-phospho-L-tyrosine, O4'-phospho-L-tyrosine at 877
  NRG1/2:p-10Y-ERBB3:p-ERBB2:GRB7 = complex of GRB7, Phosphorylated ERBB2:ERBB3 heterodimers
References, PMID: 9516479
Follows, from another pathway: Trans-autophosphorylation of p-Y877-ERBB2 heterodimers (in Signaling by ERBB2); Trans-autophosphorylation of ERBB2 heterodimers (in Signaling by ERBB2)

Participating genes (5): Erbb2, Erbb3, Grb7, Nrg1, Nrg2